L-leucine biosynthesis in Botryotinia calthae

Class: Amino-acid biosynthesis. Proteins placed by automatic annotation (unreviewed entries).

Sub-pathway: L-leucine from 3-methyl-2-oxobutanoate
Step 2 of 4: 3-isopropylmalate dehydratase (EC 4.2.1.33). Genes: BOTCAL_0473g00090 (A0A4Y8CM85)
  (2R,3S)-3-isopropylmalate = (2S)-2-isopropylmalate [RHEA:32287]
Step 3 of 4: 3-isopropylmalate dehydrogenase (EC 1.1.1.85). Genes: BOTCAL_0657g00020 (A0A4Y8CHU2)
  (2R,3S)-3-isopropylmalate + NAD(+) = 4-methyl-2-oxopentanoate + CO2 + NADH [RHEA:32271]
